KBase model GCF_000317045.1: Vitamin B6 metabolism
Organism: Geitlerinema sp. PCC 7407
6 reactions and 6 genes.
The model file names no subsystems; reactions are grouped by the subsystem or pathway that their identifiers have in BiGG, VMH, KEGG or MetaCyc, so a group may be only a fragment of its pathway.

1. pyridoxine 5'-phosphate synthase, EC 2.6.99.2
   1-deoxy-D-xylulose5-phosphate + 3-Amino-2-oxopropyl phosphate -> 2 H2O + Phosphate + H+ + Pyridoxine phosphate  (cytosol)
   Genes: GEI7407_RS06825
   KEGG R05838

2. Pyridoxine 5-phosphate:oxygen oxidoreductase (deaminating), EC 1.4.3.5
   O2 + Pyridoxine phosphate -> Pyridoxal phosphate + H2O2  (cytosol)
   Genes: GEI7407_RS16435 and GEI7407_RS04515
   KEGG R00278

3. Pyridoxamine-5'-phosphate:oxygen oxidoreductase (deaminating), EC 1.4.3.5
   H2O + O2 + Pyridoxamine phosphate -> NH3 + Pyridoxal phosphate + H2O2  (cytosol)
   Genes: GEI7407_RS16435 and GEI7407_RS04515
   KEGG R00277

4. NAD-dependent threonine 4-phosphate dehydrogenase, EC 1.1.1.262
   NAD + 4-(Phosphonooxy)-threonine <-> NADH + H+ + 2-Amino-3-oxo-4-phosphonooxybutyrate  (cytosol)
   Genes: GEI7407_RS12765
   KEGG R05681

5. O-Phospho-4-hydroxy-L-threonine phospho-lyase (adding water), EC 4.2.3.1
   H2O + 4-(Phosphonooxy)-threonine -> Phosphate + 4-Hydroxy-L-threonine  (cytosol)
   Genes: GEI7407_RS14310 and GEI7407_RS17620
   KEGG R05086

6. Pyridoxal 5-phosphate synthase
   L-Glutamine + Glyceraldehyde3-phosphate + D-Ribulose5-phosphate -> 3 H2O + Phosphate + Pyridoxal phosphate + L-Glutamate + H+  (cytosol)